A KEGG organism pathway
Organism: Edaphobacter sp. 12200R-103 (Prokaryotes > Bacteria > Acidobacteriota > Edaphobacter)
Derived from the reference map by orthology, which does not show that the pathway is active here.

## Reactions
* Digalactosylceramide => Galactosylceramide. Digalactosylceramide + H2O <=> Galactosylceramide + D-Galactose (R04019, EC 3.2.1.22). Catalysed by alpha-galactosidase: GWR55_06070, GWR55_13015.
* Sulfatide => Galactosylceramide. Sulfatide + H2O <=> Galactosylceramide + Sulfate (R04856, EC 3.1.6.1). Catalysed by arylsulfatase: GWR55_15335.
* Glucosylceramide => N-Acylsphingosine. Glucosylceramide + H2O <=> D-Glucose + N-Acylsphingosine (R01498, EC 3.2.1.45). Catalysed by glucosylceramidase: GWR55_16090.
* Lactosylceramide => Glucosylceramide. Lactosylceramide + H2O <=> Glucosylceramide + D-Galactose (R03355, EC 3.2.1.23). Catalysed by beta-galactosidase: GWR55_05865.
* Gangliotriaosylceramide-II3 sulfate => Lactosylceramide sulfate. Gangliotriaosylceramide-II3 sulfate + H2O <=> Lactosylceramide sulfate + N-Acetyl-D-galactosamine (R12963, EC 3.2.1.52). Catalysed by hexosaminidase: GWR55_03140, GWR55_06395, GWR55_15135.
* GM4 => Galactosylceramide. Galactosylceramide + N-Acetylneuraminate <=> GM4 + H2O (R04018, EC 3.2.1.18). Catalysed by sialidase-1: GWR55_18095.
* Globoside => alpha-D-Galactosyl-(1->4)-beta-D-galactosyl-(1->4)-beta-D-glucosyl-(1<->1)-ceramide. alpha-D-Galactosyl-(1->4)-beta-D-galactosyl-(1->4)-beta-D-glucosyl-(1<->1)-ceramide + N-Acetyl-D-galactosamine <=> Globoside + H2O (R04184, EC 3.2.1.52). Catalysed by hexosaminidase: GWR55_03140, GWR55_06395, GWR55_15135.
* alpha-D-Galactosyl-(1->4)-beta-D-galactosyl-(1->4)-beta-D-glucosyl-(1<->1)-ceramide => Lactosylceramide. alpha-D-Galactosyl-(1->4)-beta-D-galactosyl-(1->4)-beta-D-glucosyl-(1<->1)-ceramide + H2O <=> D-Galactose + Lactosylceramide (R03618, EC 3.2.1.22). Catalysed by alpha-galactosidase: GWR55_06070, GWR55_13015.
* N-Acetyl-D-galactosaminyl-(N-acetylneuraminyl)-D-galactosyl-D-glucosylceramide => GM3. N-Acetyl-D-galactosaminyl-(N-acetylneuraminyl)-D-galactosyl-D-glucosylceramide + H2O <=> GM3 + N-Acetyl-D-galactosamine (R04586, EC 3.2.1.52). Catalysed by hexosaminidase: GWR55_03140, GWR55_06395, GWR55_15135.
* GM3 => Lactosylceramide. Lactosylceramide + N-Acetylneuraminate <=> GM3 + H2O (R03491, EC 3.2.1.18). Catalysed by sialidase-1: GWR55_18095.
* GA2 => Lactosylceramide. GA2 + H2O <=> Lactosylceramide + N-Acetyl-D-galactosamine (R03492, EC 3.2.1.52). Catalysed by hexosaminidase: GWR55_03140, GWR55_06395, GWR55_15135.
* D-Glucosylsphingosine => Sphingosine. D-Glucosylsphingosine + H2O <=> D-Glucose + Sphingosine (R13178, EC 3.2.1.45). Catalysed by glucosylceramidase: GWR55_16090.

The pathway described above: Sphingolipid metabolism - Edaphobacter sp. 12200R-103
KEGG pathway eda00600
Class: Metabolism > Lipid metabolism
